Naphthalene degradation - Haliangium ochraceum
KEGG pathway hoh00626
Organism: Haliangium ochraceum (Prokaryotes > Bacteria > Myxococcota > Haliangium)
Derived from the reference map by orthology, which does not show that the pathway is active here.
Class: Metabolism > Xenobiotics biodegradation and metabolism

Reactions:
1-Hydroxymethylnaphthalene => 1-Naphthaldehyde. 1-Hydroxymethylnaphthalene + NAD+ <=> 1-Naphthaldehyde + NADH + H+ (R06917, EC 1.1.1.1). Catalysed by S-(hydroxymethyl)glutathione dehydrogenase / alcohol dehydrogenase: Hoch_5737.
(2-Naphthyl)methanol => 2-Naphthaldehyde. (2-Naphthyl)methanol + NAD+ <=> 2-Naphthaldehyde + NADH + H+ (R06927, EC 1.1.1.1). Catalysed by S-(hydroxymethyl)glutathione dehydrogenase / alcohol dehydrogenase: Hoch_5737.
